DNA replication in Sphingomonas edaphi

Class: Genetic information processing. Proteins placed by automatic annotation (unreviewed entries).

Member: ribonucleoside-diphosphate reductase (EC 1.17.4.1). Genes: D3M59_04815 (A0A418Q2U7), D3M59_04790 (A0A418Q4A7)
  a 2'-deoxyribonucleoside 5'-diphosphate + [thioredoxin]-disulfide + H2O = a ribonucleoside 5'-diphosphate + [thioredoxin]-dithiol [RHEA:23252]
